Organism: Oropetium thomaeum
Source: MapMan bin assignment (PLAZA 5.0)

Metal cation transporter (11):
Ot_Chr2_gn32894, Ot_Chr3_g10069, Ot_Chr4_g08242, Ot_Chr4_gn34892, Ot_Chr5_g03045, Ot_Chr5_g03188, Ot_Chr5_g03304, Ot_Chr5_gn36095, Ot_Chr6_g01669, Ot_Chr7_g26438, Ot_Chr9_g13987

Metal cation transporter (1):
Ot_Chr5_g03500

Metal cation transporter (1):
Ot_Chr9_gn39367

Metal cation transporter (2):
Ot_Un89_g13613, Ot_Chr1_g18487

MapMan bin: Solute transport > carrier-mediated transport > ZIP family
Identifier: 24.2.11
Parent bin: Solute transport > carrier-mediated transport
Child terms with annotated genes: Solute transport > carrier-mediated transport > ZIP family > metal cation transporter (ZIP) (11); Solute transport > carrier-mediated transport > ZIP family > metal cation transporter (ZIP13) (1); Solute transport > carrier-mediated transport > ZIP family > metal cation transporter (IAR) (1); Solute transport > carrier-mediated transport > ZIP family > metal cation transporter (ZTP) (2)
